# Pyrimidine metabolism - Pteropus vampyrus (large flying fox)
KEGG pathway pvp00240
Organism: Pteropus vampyrus (large flying fox) (Eukaryotes > Animals > Mammals > Chiroptera)
Projected from a reference pathway through KEGG orthologs, so not all of it need apply to this organism.
Class: Metabolism > Nucleotide metabolism

Pyrimidine degradation, uracil => beta-alanine, thymine => 3-aminoisobutanoate (module M00046, complete in this genome)
1) Uracil <=> 5,6-Dihydrouracil. 5,6-Dihydrouracil + NADP+ <=> Uracil + NADPH + H+ (R00978, EC 1.3.1.2). Catalysed by dihydropyrimidine dehydrogenase (NADP+): DPYD (105305987).
2) 5,6-Dihydrouracil <=> 3-Ureidopropionate. 5,6-Dihydrouracil + H2O <=> 3-Ureidopropionate (R02269, EC 3.5.2.2). Catalysed by dihydropyrimidinase: DPYS (105300890).
3) 3-Ureidopropionate => beta-Alanine. 3-Ureidopropionate + H2O <=> beta-Alanine + CO2 + Ammonia (R00905, EC 3.5.1.6). Catalysed by beta-ureidopropionase: UPB1 (105289422).
4) New starting compound: Thymine <=> (R)-5,6-Dihydrothymine. (R)-5,6-Dihydrothymine + NADP+ <=> Thymine + NADPH + H+ (R01415, EC 1.3.1.2). Catalysed by dihydropyrimidine dehydrogenase (NADP+): DPYD.
5) (R)-5,6-Dihydrothymine <=> (R)-3-Ureidoisobutyrate. (R)-5,6-Dihydrothymine + H2O <=> (R)-3-Ureidoisobutyrate (R03055, EC 3.5.2.2). Catalysed by dihydropyrimidinase: DPYS.
6) (R)-3-Ureidoisobutyrate => (R)-3-Amino-2-methylpropanoate. (R)-3-Ureidoisobutyrate + H2O <=> (R)-3-Amino-2-methylpropanoate + CO2 + Ammonia (R04666, EC 3.5.1.6). Catalysed by beta-ureidopropionase: UPB1.

Pyrimidine deoxyribonucleotide biosynthesis, UDP => dTTP (module M00938, complete in this genome)
1) UDP => dUDP. dUDP + Thioredoxin disulfide + H2O <=> Thioredoxin + UDP (R02018, EC 1.17.4.1). Catalysed by ribonucleoside-diphosphate reductase subunit M1: RRM1 (105303696); ribonucleoside-diphosphate reductase subunit M2: RRM2B (105300863), RRM2 (105295442).
2) dUDP <=> dUTP. ATP + dUDP <=> ADP + dUTP (R02331, EC 2.7.4.6). Catalysed by nucleoside-diphosphate kinase: NME7 (105299833), 105302355, 105295427, NME4 (105303254), NME3 (105303313); adenylate/nucleoside-diphosphate kinase: AK9 (105295241).
3) dUTP => dUMP. dUTP + H2O <=> dUMP + Diphosphate (R02100, EC 3.6.1.23). Catalysed by dUTP diphosphatase: DUT (105288730).
4) dUMP => dTMP. dUMP + 5,10-Methylenetetrahydrofolate <=> Dihydrofolate + dTMP (R02101, EC 2.1.1.45). Catalysed by thymidylate synthase: TYMS (105292290).
5) dTMP => dTDP. ATP + dTMP <=> ADP + dTDP (R02094, EC 2.7.4.9). Catalysed by dTMP kinase: DTYMK (105302961).
6) dTDP <=> dTTP. ATP + dTDP <=> ADP + dTTP (R02093, EC 2.7.4.6). Catalysed by nucleoside-diphosphate kinase: NME7, 105302355, 105295427, NME4, NME3; adenylate/nucleoside-diphosphate kinase: AK9.

Pyrimidine ribonucleotide biosynthesis, UMP => UDP/UTP,CDP/CTP (module M00052, complete in this genome)
1) UMP <=> UDP. ATP + UMP <=> ADP + UDP (R00158, EC 2.7.4.14). Catalysed by UMP-CMP kinase: CMPK1 (105297160); UMP-CMP kinase 2, mitochondrial: CMPK2 (105306180).
2) UDP <=> UTP. ATP + UDP <=> ADP + UTP (R00156, EC 2.7.4.6). Catalysed by nucleoside-diphosphate kinase: NME7, 105302355, 105295427, NME4, NME3; adenylate/nucleoside-diphosphate kinase: AK9.
3) UTP => CTP. ATP + UTP + Ammonia <=> ADP + Orthophosphate + CTP (R00571, EC 6.3.4.2). Catalysed by CTP synthase: CTPS1 (105304040), CTPS2 (105294010). Alternatively: ATP + UTP + L-Glutamine + H2O <=> ADP + Orthophosphate + CTP + L-Glutamate (R00573, EC 6.3.4.2). Catalysed by CTP synthase: CTPS1, CTPS2.
4) CTP <=> CDP. ATP + CDP <=> ADP + CTP (R00570, EC 2.7.4.6). Catalysed by nucleoside-diphosphate kinase: NME7, 105302355, 105295427, NME4, NME3; adenylate/nucleoside-diphosphate kinase: AK9.

Deoxyribonucleotide biosynthesis, ADP/GDP/CDP/UDP => dATP/dGTP/dCTP/dUTP (module M00053, complete in this genome)
1) ADP => dADP. dADP + Thioredoxin disulfide + H2O <=> Thioredoxin + ADP (R02017, EC 1.17.4.1). Catalysed by ribonucleoside-diphosphate reductase subunit M1: RRM1; ribonucleoside-diphosphate reductase subunit M2: RRM2B, RRM2.
2) dADP => dATP. ATP + dADP <=> ADP + dATP (R01137, EC 2.7.4.6). Catalysed by nucleoside-diphosphate kinase: NME7, 105302355, 105295427, NME4, NME3; adenylate/nucleoside-diphosphate kinase: AK9.
3) New starting compound: GDP => dGDP. dGDP + Thioredoxin disulfide + H2O <=> GDP + Thioredoxin (R02019, EC 1.17.4.1). Catalysed by ribonucleoside-diphosphate reductase subunit M1: RRM1; ribonucleoside-diphosphate reductase subunit M2: RRM2B, RRM2.
4) dGDP => dGTP. ATP + dGDP <=> ADP + dGTP (R01857, EC 2.7.4.6). Catalysed by nucleoside-diphosphate kinase: NME7, 105302355, 105295427, NME4, NME3; adenylate/nucleoside-diphosphate kinase: AK9.
5) New starting compound: CDP => dCDP. dCDP + Thioredoxin disulfide + H2O <=> Thioredoxin + CDP (R02024, EC 1.17.4.1). Catalysed by ribonucleoside-diphosphate reductase subunit M1: RRM1; ribonucleoside-diphosphate reductase subunit M2: RRM2B, RRM2.
6) dCDP <=> dCTP. ATP + dCDP <=> ADP + dCTP (R02326, EC 2.7.4.6). Catalysed by nucleoside-diphosphate kinase: NME7, 105302355, 105295427, NME4, NME3; adenylate/nucleoside-diphosphate kinase: AK9.
7) New starting compound: UDP => dUDP. Reaction R02018 (RRM1, RRM2B, RRM2), as in step 1 of module M00938.
8) dUDP <=> dUTP. Reaction R02331 (NME7, 105302355, 105295427, NME4, NME3, AK9), as in step 2 of module M00938.

De novo pyrimidine biosynthesis, glutamine (+ PRPP) => UMP (module M00051, partly present)
1) L-Glutamine => Carbamoyl phosphate. 2 ATP + L-Glutamine + HCO3- + H2O <=> 2 ADP + Orthophosphate + L-Glutamate + Carbamoyl phosphate (R00575, EC 6.3.5.5). Catalysed by carbamoyl-phosphate synthase / aspartate carbamoyltransferase / dihydroorotase: CAD (105289732).
2) Carbamoyl phosphate => N-Carbamoyl-L-aspartate. Carbamoyl phosphate + L-Aspartate <=> Orthophosphate + N-Carbamoyl-L-aspartate (R01397, EC 2.1.3.2). Catalysed by carbamoyl-phosphate synthase / aspartate carbamoyltransferase / dihydroorotase: CAD.
3) N-Carbamoyl-L-aspartate <=> (S)-Dihydroorotate. (S)-Dihydroorotate + H2O <=> N-Carbamoyl-L-aspartate (R01993, EC 3.5.2.3). Catalysed by carbamoyl-phosphate synthase / aspartate carbamoyltransferase / dihydroorotase: CAD.
4) (S)-Dihydroorotate <=> Orotate. (S)-Dihydroorotate + Quinone <=> Orotate + Hydroquinone (R01868, EC 1.3.5.2). Catalysed by dihydroorotate dehydrogenase: DHODH (105305851).
5) Orotate + 5-Phospho-alpha-D-ribose 1-diphosphate <=> Orotidine 5'-phosphate. Orotidine 5'-phosphate + Diphosphate <=> Orotate + 5-Phospho-alpha-D-ribose 1-diphosphate (R01870, EC 2.4.2.10). Catalysed by uridine monophosphate synthetase: UMPS (105297609).
6) Orotidine 5'-phosphate => UMP. Orotidine 5'-phosphate <=> UMP + CO2 (R00965, EC 4.1.1.23). Catalysed by uridine monophosphate synthetase: UMPS.

Further reactions
UMP => Uridine. UMP + H2O <=> Uridine + Orthophosphate (R00963, EC 3.1.3.5). Catalysed by 5'-nucleotidase: 105289824, NT5M (105291337), 105294543, 105309667, NT5C1A (105309742); 5'-nucleotidase: NT5E (105295305).
Uridine => UMP. ATP + Uridine <=> ADP + UMP (R00964, EC 2.7.1.48). Catalysed by uridine kinase: UCK1 (105298683), UCKL1 (105301432), UCK2 (105301518).
Uridine => UMP. UTP + Uridine <=> UDP + UMP (R00967). Catalysed by uridine kinase: UCK1, UCKL1, UCK2.
Uridine => UMP. GTP + Uridine <=> GDP + UMP (R00968, EC 2.7.1.48). Catalysed by uridine kinase: UCK1, UCKL1, UCK2.
Uridine => UMP. ITP + Uridine <=> IDP + UMP (R00970). Catalysed by uridine kinase: UCK1, UCKL1, UCK2.
Uridine <=> Uracil. Uridine + Orthophosphate <=> Uracil + alpha-D-Ribose 1-phosphate (R01876, EC 2.4.2.3). Catalysed by uridine phosphorylase: 105306610, UPP2 (105291315).
Uridine => UMP. dGTP + Uridine <=> dGDP + UMP (R01880). Catalysed by uridine kinase: UCK1, UCKL1, UCK2.
Uridine => UMP. dTTP + Uridine <=> dTDP + UMP (R02097). Catalysed by uridine kinase: UCK1, UCKL1, UCK2.
Uridine => UMP. dCTP + Uridine <=> dCDP + UMP (R02327). Catalysed by uridine kinase: UCK1, UCKL1, UCK2.
Uridine => UMP. dUTP + Uridine <=> dUDP + UMP (R02332). Catalysed by uridine kinase: UCK1, UCKL1, UCK2.
UDP => UMP. UDP + H2O <=> UMP + Orthophosphate (R00155, EC 3.6.1.5, 3.6.1.6). Catalysed by apyrase: ENTPD3 (105290332), ENTPD8 (105298553), ENTPD1 (105301362); ectonucleoside triphosphate diphosphohydrolase 5/6: ENTPD6 (105304071), 105299241; ectonucleoside triphosphate diphosphohydrolase 4: ENTPD4 (105304713).
dUMP => dUDP. ATP + dUMP <=> ADP + dUDP (R02098, EC 2.7.4.9). Catalysed by dTMP kinase: DTYMK.
dUMP => Deoxyuridine. dUMP + H2O <=> Deoxyuridine + Orthophosphate (R02102, EC 3.1.3.5, 3.1.3.89). Catalysed by 5'-nucleotidase: 105289824, NT5M, 105294543, 105309667, NT5C1A; 5'-deoxynucleotidase: HDDC2 (105291185); 5'-nucleotidase: NT5E.
Deoxyuridine => dUMP. ATP + Deoxyuridine <=> ADP + dUMP (R02099, EC 2.7.1.21). Catalysed by thymidine kinase: TK2 (105305764), TK1 (105293397).
Deoxyuridine <=> Uracil. Deoxyuridine + Orthophosphate <=> Uracil + 2-Deoxy-D-ribose 1-phosphate (R02484, EC 2.4.2.3, 2.4.2.4). Catalysed by uridine phosphorylase: 105306610, UPP2; thymidine phosphorylase: TYMP (105308274).
dTMP => Thymidine. dTMP + H2O <=> Thymidine + Orthophosphate (R01569, EC 3.1.3.5, 3.1.3.89). Catalysed by 5'-nucleotidase: 105289824, NT5M, 105294543, 105309667, NT5C1A; 5'-deoxynucleotidase: HDDC2; 5'-nucleotidase: NT5E.
Thymidine => dTMP. ATP + Thymidine <=> ADP + dTMP (R01567, EC 2.7.1.21). Catalysed by thymidine kinase: TK2, TK1.
Thymidine <=> Thymine + 2-Deoxy-D-ribose 1-phosphate. Thymidine + Orthophosphate <=> Thymine + 2-Deoxy-D-ribose 1-phosphate (R01570, EC 2.4.2.4). Catalysed by thymidine phosphorylase: TYMP.
dTDP => dTMP. dTDP + H2O <=> dTMP + Orthophosphate (R02092, EC 3.6.1.5). Catalysed by apyrase: ENTPD3, ENTPD8, ENTPD1.
dTTP => dTDP. dTTP + H2O <=> dTDP + Orthophosphate (R02095, EC 3.6.1.5). Catalysed by apyrase: ENTPD3, ENTPD8, ENTPD1.
dTTP => dTMP. dTTP + H2O <=> dTMP + Diphosphate (R11323, EC 3.6.1.9, 3.6.1.-). Catalysed by ectonucleotide pyrophosphatase/phosphodiesterase family member 1/3: ENPP3 (105291130), ENPP1 (105291176); putative bifunctional nucleoside triphosphate pyrophosphatase / methyltransferase: ASMTL (105308000).
UTP => UDP. UTP + H2O <=> UDP + Orthophosphate (R00159, EC 3.6.1.5). Catalysed by apyrase: ENTPD3, ENTPD8, ENTPD1.
UTP => UMP. UTP + H2O <=> UMP + Diphosphate (R00662, EC 3.6.1.9, 3.6.1.-). Catalysed by ectonucleotide pyrophosphatase/phosphodiesterase family member 1/3: ENPP3, ENPP1; putative bifunctional nucleoside triphosphate pyrophosphatase / methyltransferase: ASMTL.
CTP => CMP. CTP + H2O <=> CMP + Diphosphate (R00515, EC 3.6.1.9, 3.6.1.-). Catalysed by ectonucleotide pyrophosphatase/phosphodiesterase family member 1/3: ENPP3, ENPP1; putative bifunctional nucleoside triphosphate pyrophosphatase / methyltransferase: ASMTL.
Cytidine => CMP. ATP + Cytidine <=> ADP + CMP (R00513, EC 2.7.1.48). Catalysed by uridine kinase: UCK1, UCKL1, UCK2.
CMP => Cytidine. CMP + H2O <=> Cytidine + Orthophosphate (R00511, EC 3.1.3.5, 3.1.3.91). Catalysed by 5'-nucleotidase: 105289824, NT5M, 105294543, 105309667, NT5C1A; 5'-nucleotidase: NT5E; 7-methylguanosine nucleotidase: NT5C3B (105306313), NT5C3A (105293662).
Cytidine => CMP. UTP + Cytidine <=> UDP + CMP (R00516). Catalysed by uridine kinase: UCK1, UCKL1, UCK2.
CMP <=> CDP. ATP + CMP <=> ADP + CDP (R00512, EC 2.7.4.14). Catalysed by UMP-CMP kinase: CMPK1; UMP-CMP kinase 2, mitochondrial: CMPK2.
CDP => CMP. CDP + H2O <=> CMP + Orthophosphate (R00514, EC 3.6.1.5). Catalysed by apyrase: ENTPD3, ENTPD8, ENTPD1.
dCTP => dCMP. dCTP + H2O <=> dCMP + Diphosphate (R01668, EC 3.6.1.12). Catalysed by dCTP diphosphatase: DCTPP1 (105304534).
dCMP => dUMP. dCMP + H2O <=> dUMP + Ammonia (R01663, EC 3.5.4.12). Catalysed by dCMP deaminase: DCTD (105294721).
dCMP => Deoxycytidine. dCMP + H2O <=> Deoxycytidine + Orthophosphate (R01664, EC 3.1.3.5, 3.1.3.89). Catalysed by 5'-nucleotidase: 105289824, NT5M, 105294543, 105309667, NT5C1A; 5'-deoxynucleotidase: HDDC2; 5'-nucleotidase: NT5E.
Deoxycytidine => dCMP. ATP + Deoxycytidine <=> ADP + dCMP (R01666, EC 2.7.1.74). Catalysed by deoxycitidine/deoxyadenosine/deoxyguanosine kinase: DCK (105292330).
dCMP <=> dCDP. ATP + dCMP <=> ADP + dCDP (R01665, EC 2.7.4.14). Catalysed by UMP-CMP kinase: CMPK1; UMP-CMP kinase 2, mitochondrial: CMPK2.
2'-Deoxy-5-hydroxymethylcytidine-5'-diphosphate => 2'-Deoxy-5-hydroxymethylcytidine-5'-triphosphate. 2'-Deoxy-5-hydroxymethylcytidine-5'-diphosphate + ATP <=> 2'-Deoxy-5-hydroxymethylcytidine-5'-triphosphate + ADP (R00139, EC 2.7.4.6). Catalysed by nucleoside-diphosphate kinase: NME7, 105302355, 105295427, NME4, NME3.
Deoxycytidine => Deoxyuridine. Deoxycytidine + H2O <=> Deoxyuridine + Ammonia (R02485, EC 3.5.4.5). Catalysed by cytidine deaminase: CDA (105290421).
Cytidine => CMP. GTP + Cytidine <=> GDP + CMP (R00517, EC 2.7.1.48). Catalysed by uridine kinase: UCK1, UCKL1, UCK2.
Cytidine => CMP. dATP + Cytidine <=> dADP + CMP (R01548). Catalysed by uridine kinase: UCK1, UCKL1, UCK2.
Cytidine => Uridine. Cytidine + H2O <=> Uridine + Ammonia (R01878, EC 3.5.4.5). Catalysed by cytidine deaminase: CDA.
Cytidine => CMP. dGTP + Cytidine <=> dGDP + CMP (R02091). Catalysed by uridine kinase: UCK1, UCKL1, UCK2.
Cytidine => CMP. dCTP + Cytidine <=> dCDP + CMP (R02371). Catalysed by uridine kinase: UCK1, UCKL1, UCK2.
Cytidine => CMP. dUTP + Cytidine <=> dUDP + CMP (R02372). Catalysed by uridine kinase: UCK1, UCKL1, UCK2.
CTP => CDP. CTP + H2O <=> CDP + Orthophosphate (R00569, EC 3.6.1.5). Catalysed by apyrase: ENTPD3, ENTPD8, ENTPD1.
P1,P4-Bis(5'-uridyl) tetraphosphate => UTP. P1,P4-Bis(5'-uridyl) tetraphosphate + H2O <=> UTP + UMP (R00969, EC 3.6.1.17). Catalysed by bis(5'-nucleosidyl)-tetraphosphatase: NUDT2 (105306425).

Compounds on the reference map, across all species
UDP; DNA; RNA; CMP; CTP; L-Glutamine; UTP; Urea; beta-Alanine; UMP; Uracil; CDP; 5-Phospho-alpha-D-ribose 1-diphosphate; Carbamoyl phosphate; Thymine; Thymidine; 3-Oxopropanoate; dCMP; Orotate; Uridine; (S)-Dihydroorotate; dTDP; dTMP; dUMP; Cytosine; Malonate; 5,6-Dihydrouracil; N-Carbamoyl-L-aspartate; dCTP; dTTP; dUTP; Cytidine; Deoxyuridine; 2-Deoxy-D-ribose 1-phosphate; dCDP; Barbiturate; Deoxycytidine; 3',5'-Cyclic CMP; 3-Hydroxypropanoate; Orotidine 5'-phosphate; Pseudouridine 5'-phosphate; (R)-3-Amino-2-methylpropanoate; dUDP; 3'-UMP; Carbamate; Pseudouridine; Methylmalonate; 2',3'-Cyclic CMP; 2',3'-Cyclic UMP; 5-Methylcytosine; 3-Ureidopropionate; 5-Hydroxymethyldeoxycytidylate; 5-Methylbarbiturate; 3'-CMP; P1,P4-Bis(5'-uridyl) tetraphosphate; 2'-Deoxy-5-hydroxymethylcytidine-5'-diphosphate; 2'-Deoxy-5-hydroxymethylcytidine-5'-triphosphate; 3-Oxo-3-ureidopropanoate; (Z)-3-Ureidoacrylate peracid; (Z)-3-Peroxyaminoacrylate; Aminoacrylate; Ureidoacrylate; 3-Oxo-3-ureidoisobutyrate; (R)-5,6-Dihydrothymine; (R)-3-Ureidoisobutyrate; 3',5'-Cyclic UMP

Modules complete in this genome
Pyrimidine degradation, uracil => beta-alanine, thymine => 3-aminoisobutanoate (M00046)
Pyrimidine ribonucleotide biosynthesis, UMP => UDP/UTP,CDP/CTP (M00052)
Deoxyribonucleotide biosynthesis, ADP/GDP/CDP/UDP => dATP/dGTP/dCTP/dUTP (M00053)
Pyrimidine deoxyribonucleotide biosynthesis, UDP => dTTP (M00938)

Related pathways
Pentose phosphate pathway; Arginine biosynthesis; Alanine, aspartate and glutamate metabolism; Valine, leucine and isoleucine degradation; beta-Alanine metabolism
